Enterobactin biosynthesis in Aeromonas hydrophila subsp. hydrophila ATCC 7966

Class: Siderophore biosynthesis. Proteins placed by automatic annotation (unreviewed entries).

Member. Genes: AHA_1965 (A0KJP5)
  apo-[aryl-carrier protein] + CoA = holo-[aryl-carrier protein] + adenosine 3',5'-bisphosphate + H(+) [RHEA:48404]
  apo-[peptidyl-carrier protein] + CoA = holo-[peptidyl-carrier protein] + adenosine 3',5'-bisphosphate + H(+) [RHEA:46228]
